Nitrate reduction (assimilation) in Jannaschia donghaensis

Class: Nitrogen metabolism. Proteins placed by automatic annotation (unreviewed entries).

Other members. Genes: nasD (JDO7802_03522, A0A0M6YM89)
